AGORA2 Bacillus amyloliquefaciens subsp amyloliquefaciens DC 12: Aminobenzoate degradation
Organism: Bacillus amyloliquefaciens subsp amyloliquefaciens DC 12
3 reactions and 3 genes.

1. 4 hydroxybenzoate carboxy lyase phenol forming
   4-hydroxybenzoate + H+ ⇌ CO2 + Phenol  (cytosol)
   Genes: g.207940.CDS.3835
   MetaNetX MNXR7063

2. 4-Nitrophenyl phosphate phosphohydrolase, EC 3.1.3.1, 3.1.3.2, 3.1.3.41
   4-nitrophenyl phosphate(2-) + H2O → H+ + phosphate + 4-Hydroxynitrobenzene, p-Nitrophenol  (cytosol)
   Genes: g.207940.CDS.616
   MetaNetX MNXR6332

3. Acylamide aminohydrolase, EC 3.5.1.4
   Benzamide + H2O → benzoate + Ammonium  (cytosol)
   Genes: g.207940.CDS.522
   MetaNetX MNXR93869

Genes: g.207940.CDS.3835, g.207940.CDS.616, g.207940.CDS.522